Organism: Owenweeksia hongkongensis DSM 17368. Proteins placed by automatic annotation (unreviewed entries).

Member: D-alanine--D-alanine ligase (EC 6.3.2.4). Genes: ddl (Oweho_1559, G8QZC1)
  2 D-alanine + ATP = D-alanyl-D-alanine + ADP + phosphate + H(+) [RHEA:11224]
Member: UDP-N-acetylmuramate dehydrogenase (EC 1.3.1.98). Genes: murB (Oweho_1039, G8R416)
  UDP-N-acetyl-alpha-D-muramate + NADP(+) = UDP-N-acetyl-3-O-(1-carboxyvinyl)-alpha-D-glucosamine + NADPH + H(+) [RHEA:12248]
Member: glutamate racemase (EC 5.1.1.3). Genes: murI (Oweho_2778, G8R074)
  L-glutamate = D-glutamate [RHEA:12813]
Member: UDP-N-acetylmuramoyl-L-alanine--D-glutamate ligase (EC 6.3.2.9). Genes: murD (Oweho_2826, G8R0Q9)
  UDP-N-acetyl-alpha-D-muramoyl-L-alanine + D-glutamate + ATP = UDP-N-acetyl-alpha-D-muramoyl-L-alanyl-D-glutamate + ADP + phosphate + H(+) [RHEA:16429]
Member: UDP-N-acetylglucosamine 1-carboxyvinyltransferase (EC 2.5.1.7). Genes: murA (Oweho_3050, G8R2J3)
  phosphoenolpyruvate + UDP-N-acetyl-alpha-D-glucosamine = UDP-N-acetyl-3-O-(1-carboxyvinyl)-alpha-D-glucosamine + phosphate [RHEA:18681]
Member: UDP-N-acetylmuramate--L-alanine ligase (EC 6.3.2.8). Genes: murC (Oweho_2823, G8R0Q6)
  UDP-N-acetyl-alpha-D-muramate + L-alanine + ATP = UDP-N-acetyl-alpha-D-muramoyl-L-alanine + ADP + phosphate + H(+) [RHEA:23372]
Member: UDP-N-acetylmuramoyl-L-alanyl-D-glutamate--2,6-diaminopimelate ligase (EC 6.3.2.13). Genes: murE (Oweho_2828, G8R0R1)
  UDP-N-acetyl-alpha-D-muramoyl-L-alanyl-D-glutamate + meso-2,6-diaminopimelate + ATP = UDP-N-acetyl-alpha-D-muramoyl-L-alanyl-gamma-D-glutamyl-meso-2,6-diaminopimelate + ADP + phosphate + H(+) [RHEA:23676]
Member: UDP-N-acetylmuramoyl-tripeptide--D-alanyl-D-alanine ligase (EC 6.3.2.10). Genes: murF (Oweho_1771, G8R137)
  D-alanyl-D-alanine + UDP-N-acetyl-alpha-D-muramoyl-L-alanyl-gamma-D-glutamyl-meso-2,6-diaminopimelate + ATP = UDP-N-acetyl-alpha-D-muramoyl-L-alanyl-gamma-D-glutamyl-meso-2,6-diaminopimeloyl-D-alanyl-D-alanine + ADP + phosphate + H(+) [RHEA:28374]
Member: phospho-N-acetylmuramoyl-pentapeptide-transferase (EC 2.7.8.13). Genes: mraY (Oweho_2827, G8R0R0)
  UDP-N-acetyl-alpha-D-muramoyl-L-alanyl-gamma-D-glutamyl-meso-2,6-diaminopimeloyl-D-alanyl-D-alanine + di-trans,octa-cis-undecaprenyl phosphate = di-trans,octa-cis-undecaprenyl diphospho-N-acetyl-alpha-D-muramoyl-L-alanyl-D-glutamyl-meso-2,6-diaminopimeloyl-D-alanyl-D-alanine + UMP [RHEA:28386]
Member: undecaprenyldiphospho-muramoylpentapeptide beta-N-acetylglucosaminyltransferase (EC 2.4.1.227). Genes: murG (Oweho_2824, G8R0Q7)
  di-trans,octa-cis-undecaprenyl diphospho-N-acetyl-alpha-D-muramoyl-L-alanyl-D-glutamyl-meso-2,6-diaminopimeloyl-D-alanyl-D-alanine + UDP-N-acetyl-alpha-D-glucosamine = di-trans,octa-cis-undecaprenyl diphospho-[N-acetyl-alpha-D-glucosaminyl-(1->4)]-N-acetyl-alpha-D-muramoyl-L-alanyl-D-glutamyl-meso-2,6-diaminopimeloyl-D-alanyl-D-alanine + UDP + H(+) [RHEA:31227]

Pathway: peptidoglycan biosynthesis (cell wall biogenesis) in Owenweeksia hongkongensis DSM 17368.
